Organism: Mus musculus
Source: TargetScanHuman 8.0
Method: default predictions from seed matches in 3' UTRs; a lower score predicts stronger repression; sites lie in this species' sequence aligned to the human 3' UTR, and genes are matched by the human symbol

Cumulative weighted context++ score -0.4 or lower (28):
Brms1l, Crlf3, Ctnnd2, Dmwd, Dr1, Entrep2, Gata6, Klf12, Lhx1, Lysmd3, Mnx1, Peg3, Phyhipl, Ptprg, Ralgps2, Rnf11, Rps15a, Schip1, Slc6a9, Sobp, Stx2, Tfrc, Tgfb2, Tlcd4, Tmed9,
Tmem135, Yaf2, Zeb2

Score from -0.4 to -0.2 (192):
Ankfy1, Elmod1, Yy1, Cfap97, Mbnl1, Sox17, Msantd4, Rab38, Slc30a1, Myt1l, St3gal3, Cbl, Pten, Naa60, Epha2, Slc39a9, Trp53inp1, Irs2, Arl5b, Map7d1, Rnft1, Mtpn, Myadm, Ikzf2, Stat5a,
Tnks2, Rab30, Hcn1, Rpgr, Gigyf1, Marchf7, Tspan4, Qki, Gmps, Slc30a7, Abl2, Agfg2, C1galt1, Fam91a1, Slc16a7, Pou3f3, Urgcp, Ttbk2, Stimate, Ypel5, Gcnt2, Ddx5, Septin11, Gpc2, Ccne2,
Pgrmc2, Donson, Fam8a1, Rph3al, Khdrbs3, Tada1, Ctbp2, Atxn7l1, Ccdc6, Ywhaz, P2ry1, Slc25a3, Ppt2, Bhlhe40, Hs2st1, Acot7, SIAH1, Foxp1, St3gal5, KIAA0408, Pcdh8, Foxa2, Has2, Arhgap24, Dcp2,
Khdrbs2, Syt4, Plag1, Taf12, Npas3, Proser2, Nrp1, Mbd5, Cdc14a, Rbm7, Ampd2, Lypla1, Prkacb, Sdf2, Bcap29, Astn1, Sptan1, Grb2, Mbnl3, Map2k4, Zfand5, Zbtb34, LUZP6, Pdxp, Zfp423,
Olig3, Zmpste24, Gpr6, Slc17a6, Calcr, Tmem70, Dusp7, B3gnt2, Hoxc13, Zeb1, Pitx2, Serpinh1, Apbb2, Marchf1, Zfr, Spag9, Adpgk, Kif3a, Brd3, Sirt1, Spry4, Rtl9, Dolpp1, Jam3, E2f3,
Chp1, Foxa1, Adrb1, Sfpq, Nipal3, Celf1, Tshz3, Fbxl2, Fkbp5, Cdk8, Csnk1a1, Ppp3r2, Zbtb16, Tcf12, Ranbp6, Pcnx4, Ywhag, Zcchc24, Nrxn1, Myrip, Spryd3, Paqr9, Itsn1, Fnip2, Zfp281,
Stag1, Nr2c2, Chd2, C16orf87, Mtcl3, Hnrnpf, Slc23a2, Mbtps2, Ythdf2, Dstyk, Elavl2, Cdk17, Mal2, Mybl1, Septin7, Dlc1, Atp6v1a, Clasp2, Atf5, H2az1, Rarb, Trhde, Elk3, Rnf145, Foxj1,
Tfap2c, Epha7, Klhdc10, Dnajc13, Vsig8, Arhgef18, Plcxd3, Atxn7, Tbx4, Csf3, Ube3a, Slc35d1, Cpeb3, C1orf21, C4orf29, Iqschfp, Tcerg1

Score weaker than -0.2, or not scored (454):
Dock4, Tm9sf4, Prelid3b, Stx16, Sik1, Tgfbr1, C20orf194, Fam168a, Leng8, Slain2, Tmem168, Bahd1, Arhgap23, Esrrg, Pcgf3, Asxl3, Hnrnpab, Psmd11, Wwtr1, Mob3b, Cdon, Tns3, Slk, Gab1, Zbtb46,
Fam168b, Hnrnpr, Dip2b, Kctd20, Krt222, Calu, Ldlrad4, Vwc2l, Klf6, Ttpal, KIAA1211, Plxna4, Abi2, Kif1b, Hdac4, Prkd1, Ppm1e, Rdx, Shroom4, Atp6v1c2, Cnot2, Rcn2, Khdrbs1, Timeless, Rgs17,
Tmtc1, Rev3l, Dmxl1, Cfap44, Cadm1, Mapk1, Ncam1, Bap1, Dact3, Nudcd1, Matr3, Dek, Prickle1, Phf21a, Zfp629, Son, Nop9, Wdfy3, Tial1, Slc20a1, Mdga1, Samd8, Kpna4, Mcoln3, Lifr,
Greb1l, Rora, Aco1, Gna13, Camsap2, Osbpl11, Vps13b, Pakap, Lmbr1, Rbms1, Peli1, Rap2c, Irf2bpl, Capzb, Pdzd2, Kctd2, Rag1, Socs7, Stxbp1, ZNF804B, Cdc42, Pcf11, Ythdc1, Canx, C14orf37,
Ppp3r1, Rnf38, Nr3c1, Ptprd, Acvr2a, Atp8a2, Uba6, Slc1a1, Kcnj15, Cep43, Itpripl2, Cdk6, Dcun1d3, Arfgef2, Mtf2, Prelid2, Tap2, Cd47, Thoc2, Elf2, Pex5, KIAA1958, Sox6, Lhx6, Sim2,
Mapre2, Hoxb5, Brcc3, Fbxl19, Zfp207, Nckap5, Kat6b, SETD9, Grin3a, Phb2, Lmln, Dync1li2, Slit3, Nfasc, Kif21b, Lratd2, C21orf91, Sox5, Ppp2ca, Septin8, Faxc, Tanc2, Luc7l3, Tmem129, Med13l,
Spock2, Sgsm3, Sox11, Ptch1, Rnf44, Memo1, Tent5c, Rapgef2, Osbpl1a, Plxna3, Cyp26b1, Kpna3, Six1, Ccdc85c, Evi5l, C16orf70, Jmjd1c, Sorbs2, Anp32e, Nufip2, Snx9, Mttp, Plxnc1, Foxn3, Spats2,
Celf6, Ulk2, Zbtb21, Ankrd44, Maco1, Cul4b, Atp6v1b2, Parm1, Glcci1, Ptp4a1, Sidt2, Dhx40, Snx27, Kcnn3, Frmd4a, Vps26b, Wdr82, Lsamp, Atg7, Syncrip, Syt6, Ankrd50, Myh10, Hlf, Scaf8,
Nfia, Tnpo1, Iqsec1, Pappa, Cdk13, Cul3, Gjc1, Sik2, Epha5, G2e3, Txlng, Lrrc8a, Dzip1, Dyrk2, Foxp2, Mtss1, Ccdc80, Snap91, Slc5a3, Tmem229b, Ppp4r2, Kmt2c, Zfp618, Slc14a1, Bnc2,
Mapk6, Npnt, Hmgcs1, Tet1, Cds2, Treh, Pfkm, Dgcr2, Lmo3, Smarce1, Meis2, Cadm2, Cdv3, Mbtd1, Sipa1l2, Igf2, Ank2, Msantd2, Cfl2, Olfm1, Grin2d, Srcap, Ide, Igf2bp2, Gpr174,
Fbrsl1, Cacna1e, Cntn1, Rad23b, Saxo6, Ppp2r2a, Slc72a1, Sec11a, C18orf25, Drd2, Bend3, Nme1, Tiam1, Lgalsl, Etnk1, Tns1, Tnik, Akirin1, Wapl, Suv39h2, Stat5b, Atp1b1, Fat2, Ntn1, Klf3,
Hycc2, Snx18, Fat3, Rheb, Camsap1, Msl1, Trim23, Pitpnb, Tcf21, Pdcd4, Rtn4rl1, Wipf1, Ppp1r15b, Stxbp5, Srm, Kdm2b, Rcor3, Hoxa11, Wdr26, Trim36, Map3k2, Harbi1, Ccnt2, Sft2d2, Atp2a2,
Hipk1, Hipk2, Cers6, Chd9, Spire1, Cnot6, Egr2, Bmal1, Srek1, Ttyh2, Csnk1g1, Rasa2, Zfp609, Exoc5, Rhobtb1, Csnk2a1, Atad2b, C3orf14, Kif1c, Phlpp2, Rbm33, Pbx1, Bcl11b, Klhl18, Shmt2,
Bbx, Fus, Fbxl20, Ogt, Cdc42bpb, Dlg3, Echdc1, Plekha8, Cep170, Onecut1, Usp9x, Gpr137c, Tnpo3, Brd4, Cbx5, Cnp, Tfap2a, Arid5b, Mib1, Strn, Dcun1d5, Evx2, Zbtb20, Bace1, Vcan,
Tet3, Xkr7, Bcl9l, Megf9, Dapk1, Erg, Hecw1, Plagl2, Tmem170b, Prkce, Mpped2, Jag1, Nap1l1, Hipk3, Sestd1, Mideas, Csnk1g3, ZNF644, Rgl1, Cdc25a, Clcn5, Sp4, Supt6, C1orf35, G3bp2,
Rgs7bp, Scel, Peak1, RAD51L3-RFFL, Tbc1d15, Tom1l2, Hmg20a, Trappc8, Peli2, Erc2, Kcnj2, Epn1, Plekha7, Thrb, Mta3, Apold1, Maml2, Gpr12, Nptx1, Cacna2d1, Gpm6b, Marchf6, Nudt12, Runx1, Eif5,
Tcf4, Crebrf, Src, Sugt1, Zbtb18, Hic2, Rims1, Zfp516, Ranbp9, Ncoa2, Bend4, Osbpl6, Rhpn2, Qser1, Psen1, Ttr, Hmgb1, Gphn, Pds5b, Lpp, Kmt2a, Mindy3, KIAA2022, Atxn1, Dusp3,
Pou4f1, Asxl1, Synpo2, Lrp1b, Pom121, Stk35, Cpd, Rffl, Tnrc6b, Lpin2, Nxph1, Sdc2, Tenm3, Cbx1, Numbl, Prdm10, Rybp, Dcx, Nrp2, Pxk, Ube2z, Kcnc2, Magi2, Myo9a, Foxn2,
Sema6a, Fbrs, Frmd6, Adipor2

microRNA family: miR-141-3p/200a-3p (seed AACACUG)
Members: mmu-miR-141-3p UAACACUGUCUGGUAAAGAUGG; mmu-miR-200a-3p UAACACUGUCUGGUAACGAUGU
